# Vesicle trafficking > post-Golgi trafficking > vesicle tethering > Golgin-mediated tethering > golgin (GRIP)

Organism: Trifolium pratense
Source: MapMan bin assignment (PLAZA 5.0)

Genes assigned to this bin (1):
- TPR.G25095

Identifier: 22.3.4.10.1
Parent bin: Vesicle trafficking > post-Golgi trafficking > vesicle tethering > Golgin-mediated tethering
